Organism: Daucus carota
Source: MapMan bin assignment (PLAZA 5.0)

Genes assigned to this bin (1):
- DCAR_006962

MapMan bin: RNA processing > RNA surveillance > exosome complex > EXO9 core complex > component RRP41
Identifier: 16.4.1.1.2
Parent bin: RNA processing > RNA surveillance > exosome complex > EXO9 core complex
